Carbon fixation in photosynthetic organisms - Acidithiobacillus thiooxidans
KEGG pathway atx00710
Organism: Acidithiobacillus thiooxidans (Prokaryotes > Bacteria > other Pseudomonadota > Acidithiobacillus)
The steps and any description are KEGG's general ones. This genome's genes are matched to them by orthology.
Class: Metabolism > Energy metabolism

Reductive pentose phosphate cycle (Calvin cycle) (module M00165, complete in this genome):
Step 1: CO2 + D-Ribulose 1,5-bisphosphate => 3-Phospho-D-glycerate. D-Ribulose 1,5-bisphosphate + CO2 + H2O <=> 2 3-Phospho-D-glycerate (R00024, EC 4.1.1.39). Catalysed by ribulose-bisphosphate carboxylase large chain: cbbM (GCD22_03334), cbbL1 (GCD22_02801).
Step 2: 3-Phospho-D-glycerate => 3-Phospho-D-glyceroyl phosphate. ATP + 3-Phospho-D-glycerate <=> ADP + 3-Phospho-D-glyceroyl phosphate (R01512, EC 2.7.2.3). Catalysed by phosphoglycerate kinase: pgk (GCD22_03672).
Step 3: 3-Phospho-D-glyceroyl phosphate => D-Glyceraldehyde 3-phosphate. D-Glyceraldehyde 3-phosphate + Orthophosphate + NAD+ <=> 3-Phospho-D-glyceroyl phosphate + NADH + H+ (R01061, EC 1.2.1.12). Catalysed by glyceraldehyde 3-phosphate dehydrogenase (phosphorylating): gapA (GCD22_03671).
Step 4: D-Glyceraldehyde 3-phosphate <=> Glycerone phosphate (R01015, EC 5.3.1.1). Catalysed by triosephosphate isomerase (TIM): tpiA (GCD22_00566).
Step 5: D-Glyceraldehyde 3-phosphate + Glycerone phosphate => D-Fructose 1,6-bisphosphate. D-Fructose 1,6-bisphosphate <=> Glycerone phosphate + D-Glyceraldehyde 3-phosphate (R01068, EC 4.1.2.13). Catalysed by fructose-bisphosphate aldolase, class II: fba (GCD22_03674).
Step 6: D-Fructose 1,6-bisphosphate => D-Fructose 6-phosphate. D-Fructose 1,6-bisphosphate + H2O <=> D-Fructose 6-phosphate + Orthophosphate (R00762, EC 3.1.3.11). Catalysed by fructose-1,6-bisphosphatase II: glpX (GCD22_03669); fructose-1,6-bisphosphatase I: fbp (GCD22_00261).
Step 7: D-Fructose 6-phosphate + D-Glyceraldehyde 3-phosphate <=> D-Erythrose 4-phosphate + D-Xylulose 5-phosphate (R01067, EC 2.2.1.1). Catalysed by transketolase: tktA (GCD22_03670).
Step 8: D-Erythrose 4-phosphate + Glycerone phosphate => Sedoheptulose 1,7-bisphosphate. Sedoheptulose 1,7-bisphosphate <=> Glycerone phosphate + D-Erythrose 4-phosphate (R01829, EC 4.1.2.13). Catalysed by fructose-bisphosphate aldolase, class II: fba.
Step 9: From the product of step 7: D-Erythrose 4-phosphate + D-Fructose 6-phosphate => Sedoheptulose 7-phosphate + D-Glyceraldehyde 3-phosphate. Sedoheptulose 7-phosphate + D-Glyceraldehyde 3-phosphate <=> D-Erythrose 4-phosphate + D-Fructose 6-phosphate (R08575, EC 2.2.1.2). Catalysed by transaldolase: tal (GCD22_00494).
Step 10: From the product of step 8: Sedoheptulose 1,7-bisphosphate => Sedoheptulose 7-phosphate. Reaction R01845. No gene is listed for this step.
Step 11: Sedoheptulose 7-phosphate + D-Glyceraldehyde 3-phosphate <=> D-Ribose 5-phosphate + D-Xylulose 5-phosphate (R01641, EC 2.2.1.1). Catalysed by transketolase: tktA.
Step 12: D-Ribose 5-phosphate <=> D-Ribulose 5-phosphate (R01056, EC 5.3.1.6). Catalysed by ribose 5-phosphate isomerase A: rpiA (GCD22_00797).
Step 13: From the product of step 11: D-Xylulose 5-phosphate => D-Ribulose 5-phosphate. D-Ribulose 5-phosphate <=> D-Xylulose 5-phosphate (R01529, EC 5.1.3.1). Catalysed by ribulose-phosphate 3-epimerase: rpe (GCD22_03675).
Step 14: D-Ribulose 5-phosphate => D-Ribulose 1,5-bisphosphate. ATP + D-Ribulose 5-phosphate <=> ADP + D-Ribulose 1,5-bisphosphate (R01523, EC 2.7.1.19). Catalysed by phosphoribulokinase: cbbP (GCD22_03215).

C4-dicarboxylic acid cycle, NADP - malic enzyme type (module M00172, partly present):
Step 1: Phosphoenolpyruvate => Oxaloacetate. Orthophosphate + Oxaloacetate <=> H2O + Phosphoenolpyruvate + CO2 (R00345, EC 4.1.1.31). Catalysed by phosphoenolpyruvate carboxylase: ppc (GCD22_00991).
Step 2: Oxaloacetate => (S)-Malate. Reaction R00343. No gene is listed for this step.
Step 3: (S)-Malate <=> Pyruvate + CO2. (S)-Malate + NADP+ <=> Pyruvate + CO2 + NADPH + H+ (R00216, EC 1.1.1.40). Catalysed by malate dehydrogenase (oxaloacetate-decarboxylating)(NADP+): maeB (GCD22_02165).
Step 4: Pyruvate => Phosphoenolpyruvate. Reaction R00206. No gene is listed for this step.

Modules complete in this genome:
- Reductive pentose phosphate cycle (Calvin cycle) (M00165)
